AGORA2 Clostridium stercorarium subsp leptospartum DSM 9219: Transport, extracellular
Organism: Clostridium stercorarium subsp leptospartum DSM 9219
117 reactions and 89 genes.

reaction | equation | compartment | EC | gene rule | PMID
1,2 diacylglycerol transport (extracellular to cytoplasm, n-C18:0) | 1,2-Diacyl-sn-glycerol (dioctadecanoyl, n-C18:0) [extracellular space] => 1,2-Diacyl-sn-glycerol (dioctadecanoyl, n-C18:0) [cytosol] | several | - | - | -
Acetaldehyde Reversible Transport | Acetaldehyde [extracellular space] <=> Acetaldehyde [cytosol] | several | - | - | -
acetate transporter | Acetate [extracellular space] <=> Acetate [cytosol] | several | - | - | -
Adenosylcobalamin transport via ABC system | Adenosylcobalamin [extracellular space] + ATP [cytosol] + H2O [cytosol] => Adenosylcobalamin [cytosol] + ADP [cytosol] + H+ [cytosol] + phosphate [cytosol] | several | - | CSTERLE_RS11210 and unknown gene and CSTERLE_RS11205 | -
L-alanyl-L-aspartate transport via ABC system | L-alanyl-L-aspartate [extracellular space] + ATP [cytosol] + H2O [cytosol] => ADP [cytosol] + L-alanyl-L-aspartate [cytosol] + H+ [cytosol] + phosphate [cytosol] | several | - | (CSTERLE_RS03480 or CSTERLE_RS04175 or CSTERLE_RS00270 or CSTERLE_RS12560) or (CSTERLE_RS00260 or CSTERLE_RS12570 or CSTERLE_RS03470 or CSTERLE_RS04165) or (CSTERLE_RS03475 or CSTERLE_RS12565 or CSTERLE_RS04170 or CSTERLE_RS00265) or (CSTERLE_RS00250 or CSTERLE_RS12555 or CSTERLE_RS03460) | -
L-alanyl-L-glutamine transport via ABC system | L-alanyl-L-glutamine [extracellular space] + ATP [cytosol] + H2O [cytosol] => ADP [cytosol] + L-alanyl-L-glutamine [cytosol] + H+ [cytosol] + phosphate [cytosol] | several | - | (CSTERLE_RS00270 or CSTERLE_RS12560 or CSTERLE_RS04175 or CSTERLE_RS03480) or (CSTERLE_RS12570 or CSTERLE_RS00260 or CSTERLE_RS04165 or CSTERLE_RS03470) or (CSTERLE_RS04170 or CSTERLE_RS12565 or CSTERLE_RS00265 or CSTERLE_RS03475) or (CSTERLE_RS12555 or CSTERLE_RS03460 or CSTERLE_RS00250) | -
L-alanyl-L-glutamate transport via ABC system | L-alanyl-L-glutamate [extracellular space] + ATP [cytosol] + H2O [cytosol] => ADP [cytosol] + L-alanyl-L-glutamate [cytosol] + H+ [cytosol] + phosphate [cytosol] | several | - | (CSTERLE_RS00270 or CSTERLE_RS12560 or CSTERLE_RS03480 or CSTERLE_RS04175) or (CSTERLE_RS00260 or CSTERLE_RS12570 or CSTERLE_RS04165 or CSTERLE_RS03470) or (CSTERLE_RS04170 or CSTERLE_RS12565 or CSTERLE_RS00265 or CSTERLE_RS03475) or (CSTERLE_RS00250 or CSTERLE_RS12555 or CSTERLE_RS03460) | -
L-alanylglycine transport via ABC system | L-alanylglycine [extracellular space] + ATP [cytosol] + H2O [cytosol] => ADP [cytosol] + L-alanylglycine [cytosol] + H+ [cytosol] + phosphate [cytosol] | several | - | (CSTERLE_RS00270 or CSTERLE_RS12560 or CSTERLE_RS04175 or CSTERLE_RS03480) or (CSTERLE_RS04165 or CSTERLE_RS03470 or CSTERLE_RS12570 or CSTERLE_RS00260) or (CSTERLE_RS04170 or CSTERLE_RS12565 or CSTERLE_RS00265 or CSTERLE_RS03475) or (CSTERLE_RS00250 or CSTERLE_RS03460 or CSTERLE_RS12555) | -
L-alanyl-L-histidine transport via ABC system | L-alanyl-L-histidine [extracellular space] + ATP [cytosol] + H2O [cytosol] => ADP [cytosol] + L-alanyl-L-histidine [cytosol] + H+ [cytosol] + phosphate [cytosol] | several | - | (CSTERLE_RS00270 or CSTERLE_RS12560 or CSTERLE_RS04175 or CSTERLE_RS03480) or (CSTERLE_RS04165 or CSTERLE_RS03470 or CSTERLE_RS12570 or CSTERLE_RS00260) or (CSTERLE_RS03475 or CSTERLE_RS12565 or CSTERLE_RS00265 or CSTERLE_RS04170) or (CSTERLE_RS00250 or CSTERLE_RS03460 or CSTERLE_RS12555) | -
L-alanyl-L-leucine transport via ABC system | L-alanyl-L-leucine [extracellular space] + ATP [cytosol] + H2O [cytosol] => ADP [cytosol] + L-alanyl-L-leucine [cytosol] + H+ [cytosol] + phosphate [cytosol] | several | - | (CSTERLE_RS12560 or CSTERLE_RS00270 or CSTERLE_RS04175 or CSTERLE_RS03480) or (CSTERLE_RS04165 or CSTERLE_RS03470 or CSTERLE_RS00260 or CSTERLE_RS12570) or (CSTERLE_RS03475 or CSTERLE_RS00265 or CSTERLE_RS12565 or CSTERLE_RS04170) or (CSTERLE_RS12555 or CSTERLE_RS03460 or CSTERLE_RS00250) | -
L-alanyl-L-threonine transport via ABC system | L-alanyl-L-threonine [extracellular space] + ATP [cytosol] + H2O [cytosol] => ADP [cytosol] + L-alanyl-L-threonine [cytosol] + H+ [cytosol] + phosphate [cytosol] | several | - | (CSTERLE_RS03480 or CSTERLE_RS04175 or CSTERLE_RS00270 or CSTERLE_RS12560) or (CSTERLE_RS03470 or CSTERLE_RS04165 or CSTERLE_RS12570 or CSTERLE_RS00260) or (CSTERLE_RS03475 or CSTERLE_RS00265 or CSTERLE_RS12565 or CSTERLE_RS04170) or (CSTERLE_RS00250 or CSTERLE_RS03460 or CSTERLE_RS12555) | -
L-Alanine Reversible Transport via Proton Symport | L-alanine [extracellular space] + H+ [extracellular space] <=> L-alanine [cytosol] + H+ [cytosol] | several | - | - | -
L-arabinose transport via ABC system | L-arabinose [extracellular space] + ATP [cytosol] + H2O [cytosol] => ADP [cytosol] + L-arabinose [cytosol] + H+ [cytosol] + phosphate [cytosol] | several | 3.6.3.17 | ((CSTERLE_RS11330 or CSTERLE_RS13205) and (CSTERLE_RS11335 or CSTERLE_RS02055 or CSTERLE_RS13210) and (CSTERLE_RS01175 or CSTERLE_RS13200)) or CSTERLE_RS13395 or CSTERLE_RS12800 or CSTERLE_RS12805 or CSTERLE_RS12810 | -
arsenite transport via diffusion | arsenite [extracellular space] <=> arsenite [cytosol] | several | - | CSTERLE_RS03180 | -
Arsenate transport via permease | arsenate [extracellular space] <=> arsenate [cytosol] | several | - | CSTERLE_RS03180 | -
Biotin transport via ABC system | ATP [cytosol] + Biotin [extracellular space] + H2O [cytosol] => ADP [cytosol] + Biotin [cytosol] + H+ [cytosol] + phosphate [cytosol] | several | - | CSTERLE_RS01915 | -
butanesulfonate transport via ABC system | ATP [cytosol] + butanesulfonate [extracellular space] + H2O [cytosol] => ADP [cytosol] + butanesulfonate [cytosol] + H+ [cytosol] + phosphate [cytosol] | several | - | unknown genes and (CSTERLE_RS09975 or CSTERLE_RS06210 or CSTERLE_RS10095) | -
Calcium transport via proton antiport, irreversible | calcium(2+) [extracellular space] + H+ [cytosol] => calcium(2+) [cytosol] + H+ [extracellular space] | several | - | - | -
Cob(1)alamin transport via ABC system | ATP [cytosol] + Cob(I)alamin [extracellular space] + H2O [cytosol] => ADP [cytosol] + Cob(I)alamin [cytosol] + H+ [cytosol] + phosphate [cytosol] | several | 3.6.3.33 | unknown gene and CSTERLE_RS11210 and unknown gene and CSTERLE_RS11205 | -
Cob(II)alamin transport via ABC system | ATP [cytosol] + Cob(II)alamin [extracellular space] + H2O [cytosol] => ADP [cytosol] + Cob(II)alamin [cytosol] + H+ [cytosol] + phosphate [cytosol] | several | - | CSTERLE_RS11205 and unknown gene and CSTERLE_RS11210 | -
cadmium transport out via ABC system | ATP [cytosol] + Cadmium [cytosol] + H2O [cytosol] => ADP [cytosol] + Cadmium [extracellular space] + H+ [cytosol] + phosphate [cytosol] | several | 3.6.3.3, 3.6.3.46 | CSTERLE_RS04415 or CSTERLE_RS03245 or CSTERLE_RS10705 | -
Cellobiose transport via ATP transporter | ATP [cytosol] + cellobiose [extracellular space] + H2O [cytosol] => ADP [cytosol] + cellobiose [cytosol] + H+ [cytosol] + phosphate [cytosol] | several | - | - | -
L-cysteinylglycine transport via ABC system | ATP [cytosol] + L-cysteinylglycine [extracellular space] + H2O [cytosol] => ADP [cytosol] + L-cysteinylglycine [cytosol] + H+ [cytosol] + phosphate [cytosol] | several | - | (CSTERLE_RS04175 or CSTERLE_RS03480 or CSTERLE_RS00270 or CSTERLE_RS12560) or (CSTERLE_RS03470 or CSTERLE_RS04165 or CSTERLE_RS00260 or CSTERLE_RS12570) or (CSTERLE_RS00265 or CSTERLE_RS12565 or CSTERLE_RS04170 or CSTERLE_RS03475) or (CSTERLE_RS00250 or CSTERLE_RS03460 or CSTERLE_RS12555) | -
CO2 Transporter via Diffusion | CO2 [extracellular space] <=> CO2 [cytosol] | several | - | - | -
cobalt transport in/out via permease (no H+) | Co2+ [cytosol] <=> Co2+ [extracellular space] | several | - | CSTERLE_RS00105 | -
chromate transport out via proton antiport | chromate [cytosol] + H+ [extracellular space] <=> chromate [extracellular space] + H+ [cytosol] | several | - | CSTERLE_RS03395 or CSTERLE_RS09510 or CSTERLE_RS09515 or CSTERLE_RS03400 | -
cytosine transport inout via proton symporter | cytosine [extracellular space] + H+ [extracellular space] <=> cytosine [cytosol] + H+ [cytosol] | several | - | - | -
M-diaminopimelic acid ABC transport | meso-2,6-Diaminoheptanedioate [extracellular space] + ATP [cytosol] + H2O [cytosol] => meso-2,6-Diaminoheptanedioate [cytosol] + ADP [cytosol] + H+ [cytosol] + phosphate [cytosol] | several | - | - | -
Deoxyribose transport via ABC system | ATP [cytosol] + 2-deoxy-D-ribose [extracellular space] + H2O [cytosol] => ADP [cytosol] + 2-deoxy-D-ribose [cytosol] + H+ [cytosol] + phosphate [cytosol] | several | - | unknown gene and (CSTERLE_RS02180 or CSTERLE_RS12785 or CSTERLE_RS02175) and unknown gene and CSTERLE_RS02185 | -
ethanesulfonate transport via ABC system | ATP [cytosol] + ethanesulfonate [extracellular space] + H2O [cytosol] => ADP [cytosol] + ethanesulfonate [cytosol] + H+ [cytosol] + phosphate [cytosol] | several | - | (CSTERLE_RS06210 or CSTERLE_RS09975 or CSTERLE_RS10095) and unknown genes | -
ethanol reversible transport via proton symport | Ethanol [extracellular space] + H+ [extracellular space] <=> Ethanol [cytosol] + H+ [cytosol] | several | - | - | -
iron (II) transport via ABC system | ATP [cytosol] + Fe2+ [extracellular space] + H2O [cytosol] => ADP [cytosol] + Fe2+ [cytosol] + H+ [cytosol] + phosphate [cytosol] | several | - | CSTERLE_RS08385 or CSTERLE_RS09105 or CSTERLE_RS10120 | -
iron (III) transport via ABC system | ATP [cytosol] + Fe3+ [extracellular space] + H2O [cytosol] => ADP [cytosol] + Fe3+ [cytosol] + H+ [cytosol] + phosphate [cytosol] | several | 3.6.3.30 | - | -
Ferrichrome transport via ABC module | ATP [cytosol] + Ferrichrome [extracellular space] + H2O [cytosol] => ADP [cytosol] + Ferrichrome [cytosol] + H+ [cytosol] + phosphate [cytosol] | several | - | CSTERLE_RS09035 and CSTERLE_RS09030 and CSTERLE_RS09045 | -
Folate Transport via Proton Symport | Folate [extracellular space] + H+ [extracellular space] <=> Folate [cytosol] + H+ [cytosol] | several | - | - | -
D-galactose transport via ABC system | ATP [cytosol] + D-Galactose [extracellular space] + H2O [cytosol] => ADP [cytosol] + D-Galactose [cytosol] + H+ [cytosol] + phosphate [cytosol] | several | 3.6.3.17 | - | -
D-glucose transport via ABC system | ATP [cytosol] + D-glucose [extracellular space] + H2O [cytosol] => ADP [cytosol] + D-glucose [cytosol] + H+ [cytosol] + phosphate [cytosol] | several | 3.6.3.17 | ((CSTERLE_RS13200 or CSTERLE_RS01175) and (CSTERLE_RS02055 or CSTERLE_RS13210 or CSTERLE_RS11335) and (CSTERLE_RS11330 or CSTERLE_RS13205)) or CSTERLE_RS13395 | -
L-glutamine reversible transport via proton symport | L-glutamine [extracellular space] + H+ [extracellular space] <=> L-glutamine [cytosol] + H+ [cytosol] | several | - | - | -
Glycyl-L-asparagine transport via ABC system | ATP [cytosol] + Glycyl-L-asparagine [extracellular space] + H2O [cytosol] => ADP [cytosol] + Glycyl-L-asparagine [cytosol] + H+ [cytosol] + phosphate [cytosol] | several | - | (CSTERLE_RS03480 or CSTERLE_RS04175 or CSTERLE_RS12560 or CSTERLE_RS00270) or (CSTERLE_RS00260 or CSTERLE_RS12570 or CSTERLE_RS04165 or CSTERLE_RS03470) or (CSTERLE_RS03475 or CSTERLE_RS12565 or CSTERLE_RS04170 or CSTERLE_RS00265) or (CSTERLE_RS00250 or CSTERLE_RS03460 or CSTERLE_RS12555) | -
Glycyl-L-aspartate transport via ABC system | ATP [cytosol] + Glycyl-L-aspartate [extracellular space] + H2O [cytosol] => ADP [cytosol] + Glycyl-L-aspartate [cytosol] + H+ [cytosol] + phosphate [cytosol] | several | - | (CSTERLE_RS12560 or CSTERLE_RS00270 or CSTERLE_RS04175 or CSTERLE_RS03480) or (CSTERLE_RS03470 or CSTERLE_RS04165 or CSTERLE_RS00260 or CSTERLE_RS12570) or (CSTERLE_RS03475 or CSTERLE_RS00265 or CSTERLE_RS12565 or CSTERLE_RS04170) or (CSTERLE_RS12555 or CSTERLE_RS03460 or CSTERLE_RS00250) | -
Gly-Cys ABC transporter | ATP [cytosol] + Gly-Cys [extracellular space] + H2O [cytosol] => ADP [cytosol] + Gly-Cys [cytosol] + H+ [cytosol] + phosphate [cytosol] | several | - | (CSTERLE_RS04175 or CSTERLE_RS03480 or CSTERLE_RS00270 or CSTERLE_RS12560) or (CSTERLE_RS03470 or CSTERLE_RS04165 or CSTERLE_RS00260 or CSTERLE_RS12570) or (CSTERLE_RS03475 or CSTERLE_RS00265 or CSTERLE_RS12565 or CSTERLE_RS04170) or (CSTERLE_RS00250 or CSTERLE_RS03460 or CSTERLE_RS12555) | -
Glycyl-L-glutamine transport via ABC system | ATP [cytosol] + Glycyl-L-glutamine [extracellular space] + H2O [cytosol] => ADP [cytosol] + Glycyl-L-glutamine [cytosol] + H+ [cytosol] + phosphate [cytosol] | several | - | (CSTERLE_RS03480 or CSTERLE_RS04175 or CSTERLE_RS00270 or CSTERLE_RS12560) or (CSTERLE_RS12570 or CSTERLE_RS00260 or CSTERLE_RS04165 or CSTERLE_RS03470) or (CSTERLE_RS03475 or CSTERLE_RS00265 or CSTERLE_RS12565 or CSTERLE_RS04170) or (CSTERLE_RS00250 or CSTERLE_RS12555 or CSTERLE_RS03460) | -
Glycyl-L-glutamate transport via ABC system | ATP [cytosol] + Glycyl-L-glutamate [extracellular space] + H2O [cytosol] => ADP [cytosol] + Glycyl-L-glutamate [cytosol] + H+ [cytosol] + phosphate [cytosol] | several | - | (CSTERLE_RS04175 or CSTERLE_RS03480 or CSTERLE_RS12560 or CSTERLE_RS00270) or (CSTERLE_RS12570 or CSTERLE_RS00260 or CSTERLE_RS03470 or CSTERLE_RS04165) or (CSTERLE_RS12565 or CSTERLE_RS04170 or CSTERLE_RS00265 or CSTERLE_RS03475) or (CSTERLE_RS03460 or CSTERLE_RS12555 or CSTERLE_RS00250) | -
Transport of Glycylleucine by the Apical Pept1 Amino Acid Transporters | Glycylleucine [extracellular space] + H+ [extracellular space] => Glycylleucine [cytosol] + H+ [cytosol] | several | - | (CSTERLE_RS04175 or CSTERLE_RS03480 or CSTERLE_RS12560 or CSTERLE_RS00270) or (CSTERLE_RS04165 or CSTERLE_RS03470 or CSTERLE_RS12570 or CSTERLE_RS00260) or (CSTERLE_RS03475 or CSTERLE_RS00265 or CSTERLE_RS12565 or CSTERLE_RS04170) or (CSTERLE_RS12555 or CSTERLE_RS03460 or CSTERLE_RS00250) | -
Glycyl-L-methionine transport via ABC system | ATP [cytosol] + Glycyl-L-methionine [extracellular space] + H2O [cytosol] => ADP [cytosol] + Glycyl-L-methionine [cytosol] + H+ [cytosol] + phosphate [cytosol] | several | - | (CSTERLE_RS12560 or CSTERLE_RS00270 or CSTERLE_RS04175 or CSTERLE_RS03480) or (CSTERLE_RS12570 or CSTERLE_RS00260 or CSTERLE_RS04165 or CSTERLE_RS03470) or (CSTERLE_RS04170 or CSTERLE_RS12565 or CSTERLE_RS00265 or CSTERLE_RS03475) or (CSTERLE_RS00250 or CSTERLE_RS03460 or CSTERLE_RS12555) | -
Glycyl-L-phenylalanine transport via ABC system | ATP [cytosol] + Glycylphenylalanine [extracellular space] + H2O [cytosol] => ADP [cytosol] + Glycylphenylalanine [cytosol] + H+ [cytosol] + phosphate [cytosol] | several | - | (CSTERLE_RS12560 or CSTERLE_RS00270 or CSTERLE_RS03480 or CSTERLE_RS04175) or (CSTERLE_RS03470 or CSTERLE_RS04165 or CSTERLE_RS00260 or CSTERLE_RS12570) or (CSTERLE_RS03475 or CSTERLE_RS12565 or CSTERLE_RS00265 or CSTERLE_RS04170) or (CSTERLE_RS03460 or CSTERLE_RS12555 or CSTERLE_RS00250) | -
Glycyl-L-proline transport via ABC system | ATP [cytosol] + Glycylproline [extracellular space] + H2O [cytosol] => ADP [cytosol] + Glycylproline [cytosol] + H+ [cytosol] + phosphate [cytosol] | several | - | (CSTERLE_RS12560 or CSTERLE_RS00270 or CSTERLE_RS04175 or CSTERLE_RS03480) or (CSTERLE_RS03470 or CSTERLE_RS04165 or CSTERLE_RS12570 or CSTERLE_RS00260) or (CSTERLE_RS00265 or CSTERLE_RS12565 or CSTERLE_RS04170 or CSTERLE_RS03475) or (CSTERLE_RS12555 or CSTERLE_RS03460 or CSTERLE_RS00250) | -
Glycyl-L-tyrosine transport via ABC system | ATP [cytosol] + Glycyl-L-tyrosine [extracellular space] + H2O [cytosol] => ADP [cytosol] + Glycyl-L-tyrosine [cytosol] + H+ [cytosol] + phosphate [cytosol] | several | - | (CSTERLE_RS12560 or CSTERLE_RS00270 or CSTERLE_RS03480 or CSTERLE_RS04175) or (CSTERLE_RS03470 or CSTERLE_RS04165 or CSTERLE_RS12570 or CSTERLE_RS00260) or (CSTERLE_RS04170 or CSTERLE_RS12565 or CSTERLE_RS00265 or CSTERLE_RS03475) or (CSTERLE_RS12555 or CSTERLE_RS03460 or CSTERLE_RS00250) | -
glycine reversible transport via sodium symport | Glycine [extracellular space] + Sodium [extracellular space] <=> Glycine [cytosol] + Sodium [cytosol] | several | - | CSTERLE_RS09245 | -
H2O Transport via Diffusion | H2O [extracellular space] <=> H2O [cytosol] | several | - | - | -
Heme transport via ABC system | ATP [cytosol] + H2O [cytosol] + Protoheme [extracellular space] => ADP [cytosol] + H+ [cytosol] + Protoheme [cytosol] + phosphate [cytosol] | several | 3.6.3.41 | - | -
hexanesulfonate transport via ABC system | ATP [cytosol] + H2O [cytosol] + hexanesulfonate [extracellular space] => ADP [cytosol] + H+ [cytosol] + hexanesulfonate [cytosol] + phosphate [cytosol] | several | - | unknown genes and (CSTERLE_RS10095 or CSTERLE_RS09975 or CSTERLE_RS06210) | -
Mercury (Hg+2) ABC transporter | ATP [cytosol] + H2O [cytosol] + Hg2+ [cytosol] => ADP [cytosol] + H+ [cytosol] + Hg2+ [extracellular space] + phosphate [cytosol] | several | - | CSTERLE_RS03245 or CSTERLE_RS10705 or CSTERLE_RS04415 | -
L-isoleucine transport via ABC system | ATP [cytosol] + H2O [cytosol] + L-isoleucine [extracellular space] => ADP [cytosol] + H+ [cytosol] + L-isoleucine [cytosol] + phosphate [cytosol] | several | - | CSTERLE_RS04705 or CSTERLE_RS04725 or CSTERLE_RS04715 or CSTERLE_RS04710 or CSTERLE_RS04720 | -
L-isoleucine reversible transport via proton symport | H+ [extracellular space] + L-isoleucine [extracellular space] <=> H+ [cytosol] + L-isoleucine [cytosol] | several | - | CSTERLE_RS08400 | -
isethionate transport via ABC system | ATP [cytosol] + H2O [cytosol] + Isethionic acid [extracellular space] => ADP [cytosol] + H+ [cytosol] + Isethionic acid [cytosol] + phosphate [cytosol] | several | - | (CSTERLE_RS09975 or CSTERLE_RS06210 or CSTERLE_RS10095) and unknown genes | -
lactose transport via ABC system (import) | ATP [cytosol] + H2O [cytosol] + Lactose [extracellular space] => ADP [cytosol] + H+ [cytosol] + Lactose [cytosol] + phosphate [cytosol] | several | - | (CSTERLE_RS11235 or CSTERLE_RS01130) and (CSTERLE_RS05245 or CSTERLE_RS11240) and CSTERLE_RS01120 | -
L-cysteate transport via ABC system | L-cysteate(1-) [extracellular space] + ATP [cytosol] + H2O [cytosol] => L-cysteate(1-) [cytosol] + ADP [cytosol] + H+ [cytosol] + phosphate [cytosol] | several | - | (CSTERLE_RS10095 or CSTERLE_RS09975 or CSTERLE_RS06210) and unknown genes | -
L-leucine transport via ABC system | ATP [cytosol] + H2O [cytosol] + L-leucine [extracellular space] => ADP [cytosol] + H+ [cytosol] + L-leucine [cytosol] + phosphate [cytosol] | several | - | CSTERLE_RS04705 or CSTERLE_RS04725 or CSTERLE_RS04715 or CSTERLE_RS04710 or CSTERLE_RS04720 | -
L-leucine reversible transport via proton symport | H+ [extracellular space] + L-leucine [extracellular space] <=> H+ [cytosol] + L-leucine [cytosol] | several | - | CSTERLE_RS08400 | -
L-Lactate Reversible Transport via Proton Symport | H+ [extracellular space] + L-lactate [extracellular space] <=> H+ [cytosol] + L-lactate [cytosol] | several | - | - | -
maltohexaose transport via ABC system | ATP [cytosol] + H2O [cytosol] + Maltohexaose [extracellular space] => ADP [cytosol] + H+ [cytosol] + Maltohexaose [cytosol] + phosphate [cytosol] | several | - | (CSTERLE_RS04590 or CSTERLE_RS01065) or CSTERLE_RS04595 or CSTERLE_RS04585 | -
Maltotriose transport via ABC system | ATP [cytosol] + H2O [cytosol] + maltotriose [extracellular space] => ADP [cytosol] + H+ [cytosol] + maltotriose [cytosol] + phosphate [cytosol] | several | 3.6.3 | (CSTERLE_RS04590 or CSTERLE_RS01065) and unknown gene and CSTERLE_RS04585 and CSTERLE_RS04595 | -
maltose transport via ABC system | ATP [cytosol] + H2O [cytosol] + Maltose [extracellular space] => ADP [cytosol] + H+ [cytosol] + Maltose [cytosol] + phosphate [cytosol] | several | 3.6.3.19 | ((CSTERLE_RS11330 or CSTERLE_RS13205) and (CSTERLE_RS13210 or CSTERLE_RS02055 or CSTERLE_RS11335) and (CSTERLE_RS13200 or CSTERLE_RS01175)) or CSTERLE_RS13395 or (CSTERLE_RS01120 and (CSTERLE_RS11235 or CSTERLE_RS01130) and (CSTERLE_RS05245 or CSTERLE_RS11240)) or (CSTERLE_RS04585 and (CSTERLE_RS01065 or CSTERLE_RS04590) and CSTERLE_RS04595) | -
mannotriose transport via ABC transporter | ATP [cytosol] + H2O [cytosol] + mannotriose (beta-1,4) [extracellular space] => ADP [cytosol] + H+ [cytosol] + mannotriose (beta-1,4) [cytosol] + phosphate [cytosol] | several | - | - | -
mannose transport via ABC transporter | ATP [cytosol] + H2O [cytosol] + D-Mannose [extracellular space] => ADP [cytosol] + H+ [cytosol] + D-Mannose [cytosol] + phosphate [cytosol] | several | - | - | -
melibiose transport via ABC system (import) | ATP [cytosol] + H2O [cytosol] + Melibiose [extracellular space] => ADP [cytosol] + H+ [cytosol] + Melibiose [cytosol] + phosphate [cytosol] | several | - | - | -
L-methionyl-L-alanine transport via ABC system | ATP [cytosol] + H2O [cytosol] + L-methionyl-L-alanine [extracellular space] => ADP [cytosol] + H+ [cytosol] + L-methionyl-L-alanine [cytosol] + phosphate [cytosol] | several | - | (CSTERLE_RS03480 or CSTERLE_RS04175 or CSTERLE_RS12560 or CSTERLE_RS00270) or (CSTERLE_RS12570 or CSTERLE_RS00260 or CSTERLE_RS03470 or CSTERLE_RS04165) or (CSTERLE_RS04170 or CSTERLE_RS12565 or CSTERLE_RS00265 or CSTERLE_RS03475) or (CSTERLE_RS00250 or CSTERLE_RS03460 or CSTERLE_RS12555) | -
D-methionine transport via ABC system | ATP [cytosol] + H2O [cytosol] + D-Methionine [extracellular space] => ADP [cytosol] + H+ [cytosol] + D-Methionine [cytosol] + phosphate [cytosol] | several | - | unknown gene and CSTERLE_RS00215 and CSTERLE_RS00220 | -
L-methionine S-oxide transport via ABC system | ATP [cytosol] + H2O [cytosol] + L-Methionine Sulfoxide [extracellular space] => ADP [cytosol] + H+ [cytosol] + L-Methionine Sulfoxide [cytosol] + phosphate [cytosol] | several | - | CSTERLE_RS00220 and CSTERLE_RS00215 and unknown gene | -
L-methionine R-oxide transport via ABC system | ATP [cytosol] + H2O [cytosol] + L-methionine-R-sulfoxide [extracellular space] => ADP [cytosol] + H+ [cytosol] + L-methionine-R-sulfoxide [cytosol] + phosphate [cytosol] | several | - | CSTERLE_RS00220 and CSTERLE_RS00215 and unknown gene | -
L-methionine transport via ABC system | ATP [cytosol] + H2O [cytosol] + L-methionine [extracellular space] => ADP [cytosol] + H+ [cytosol] + L-methionine [cytosol] + phosphate [cytosol] | several | - | CSTERLE_RS00215 and unknown gene and CSTERLE_RS00220 | -
Menaquinone secretion (menaquinone 7) | Menaquinone 7 [extracellular space] => Menaquinone 7 [cytosol] | several | - | - | -
manganese transport in via proton symport | H+ [extracellular space] + Mn2+ [extracellular space] => H+ [cytosol] + Mn2+ [cytosol] | several | - | - | -
MOPS transport via ABC system | ATP [cytosol] + H2O [cytosol] + 3-(n-Morpholino)Propanesulfonic Acid [extracellular space] => ADP [cytosol] + H+ [cytosol] + 3-(n-Morpholino)Propanesulfonic Acid [cytosol] + phosphate [cytosol] | several | - | unknown genes and (CSTERLE_RS10095 or CSTERLE_RS09975 or CSTERLE_RS06210) | -
methanesulfonate transport via ABC system (periplasm) | ATP [cytosol] + H2O [cytosol] + methanesulfonate [extracellular space] => ADP [cytosol] + H+ [cytosol] + methanesulfonate [cytosol] + phosphate [cytosol] | several | - | unknown gene and (CSTERLE_RS06210 or CSTERLE_RS09975 or CSTERLE_RS10095) and unknown gene | -
Transport of Ammonium ion | Ammonium [extracellular space] <=> Ammonium [cytosol] | several | 3.2.1.18 | - | -
nitrate transport via ABC system | ATP [cytosol] + H2O [cytosol] + Nitrate [extracellular space] => ADP [cytosol] + H+ [cytosol] + Nitrate [cytosol] + phosphate [cytosol] | several | - | CSTERLE_RS06200 | -
O2 transport in via diffusion | O2 [extracellular space] => O2 [cytosol] | several | - | - | -
Octadecanoate transport via proton symport | H+ [extracellular space] + octadecanoate (n-C18:0) [extracellular space] => H+ [cytosol] + octadecanoate (n-C18:0) [cytosol] | several | - | - | -
Fatty Acid Transport via Diffusion | octadecanoate (n-C18:0) [extracellular space] <=> octadecanoate (n-C18:0) [cytosol] | several | - | - | -
Lead (Pb+2) ABC transporter | ATP [cytosol] + H2O [cytosol] + Lead [cytosol] => ADP [cytosol] + H+ [cytosol] + Lead [extracellular space] + phosphate [cytosol] | several | - | CSTERLE_RS04415 or CSTERLE_RS10705 or CSTERLE_RS03245 | -
L-phenylalanine reversible transport via proton symport | H+ [extracellular space] + L-phenylalanine [extracellular space] <=> H+ [cytosol] + L-phenylalanine [cytosol] | several | - | - | -
phosphate transport via ABC system | ATP [cytosol] + H2O [cytosol] + phosphate [extracellular space] => ADP [cytosol] + H+ [cytosol] + 2 phosphate [cytosol] | several | 3.6.3.27 | CSTERLE_RS11160 and CSTERLE_RS11165 and CSTERLE_RS11155 and CSTERLE_RS11170 | -
PIt6b irreversible | H+ [extracellular space] + phosphate [extracellular space] => H+ [cytosol] + phosphate [cytosol] | several | - | CSTERLE_RS05210 | -
PIt7ir | 3 Sodium [extracellular space] + phosphate [extracellular space] => 3 Sodium [cytosol] + phosphate [cytosol] | several | - | CSTERLE_RS05205 | -
Pantothenate transport via ECF transporter | ATP [cytosol] + H2O [cytosol] + (R)-Pantothenate [extracellular space] => ADP [cytosol] + H+ [cytosol] + phosphate [cytosol] + (R)-Pantothenate [cytosol] | several | - | - | -
Diphosphate exporter | Diphosphate [cytosol] => Diphosphate [extracellular space] | several | - | CSTERLE_RS05210 | -
proline transporter | Sodium [extracellular space] + L-proline [extracellular space] <=> Sodium [cytosol] + L-proline [cytosol] | several | - | CSTERLE_RS07890 | -
Putrescine-ABC transport | ATP [cytosol] + H2O [cytosol] + Putrescine [extracellular space] => ADP [cytosol] + H+ [cytosol] + phosphate [cytosol] + Putrescine [cytosol] | several | 3.6.3.31 | unknown gene and CSTERLE_RS05825 and CSTERLE_RS05835 and CSTERLE_RS05840 and unknown genes and CSTERLE_RS05830 | -
raffinose transport via ABC system (import) | ATP [cytosol] + H2O [cytosol] + Raffinose [extracellular space] => ADP [cytosol] + H+ [cytosol] + phosphate [cytosol] + Raffinose [cytosol] | several | - | - | -
riboflavin transport in via proton symport reversible | H+ [extracellular space] + Riboflavin [extracellular space] <=> H+ [cytosol] + Riboflavin [cytosol] | several | - | CSTERLE_RS01385 | -
L-serine reversible transport via proton symport | H+ [extracellular space] + L-serine [extracellular space] <=> H+ [cytosol] + L-serine [cytosol] | several | - | - | -
Siroheme transport via ABC system | ATP [cytosol] + H2O [cytosol] + Siroheme [extracellular space] => ADP [cytosol] + H+ [cytosol] + phosphate [cytosol] + Siroheme [cytosol] | several | - | - | -
sulfate transport in via proton symport | H+ [extracellular space] + sulfate [extracellular space] <=> H+ [cytosol] + sulfate [cytosol] | several | - | - | -
spermidine transport via ABC system | ATP [cytosol] + H2O [cytosol] + Spermidine [extracellular space] => ADP [cytosol] + H+ [cytosol] + phosphate [cytosol] + Spermidine [cytosol] | several | 3.6.3.31 | unknown genes and CSTERLE_RS05830 and CSTERLE_RS05835 and unknown gene and CSTERLE_RS05825 and CSTERLE_RS05840 | -
stachyose transport via ABC system (import) | ATP [cytosol] + H2O [cytosol] + Stachyose [extracellular space] => ADP [cytosol] + H+ [cytosol] + phosphate [cytosol] + Stachyose [cytosol] | several | - | - | -
succinate transport via proton symport | H+ [extracellular space] + Succinate [extracellular space] <=> H+ [cytosol] + Succinate [cytosol] | several | - | - | -
sulfoacetate transport via ABC system | ATP [cytosol] + H2O [cytosol] + sulfoacetate [extracellular space] => ADP [cytosol] + H+ [cytosol] + phosphate [cytosol] + sulfoacetate [cytosol] | several | - | (CSTERLE_RS06210 or CSTERLE_RS09975 or CSTERLE_RS10095) and unknown genes | -
taurine transport via ABC system | ATP [cytosol] + H2O [cytosol] + Taurine [extracellular space] => ADP [cytosol] + H+ [cytosol] + phosphate [cytosol] + Taurine [cytosol] | several | 3.6.3.36 | ((CSTERLE_RS10095 or CSTERLE_RS06210 or CSTERLE_RS09975) and unknown genes or CSTERLE_RS06200 | -
Thiamine Transport in via Proton Antiport | H+ [cytosol] + Thiamin [extracellular space] <=> H+ [extracellular space] + Thiamin [cytosol] | several | - | - | -
L-threonine reversible transport via proton symport | H+ [extracellular space] + L-threonine [extracellular space] <=> H+ [cytosol] + L-threonine [cytosol] | several | - | - | -
L-tyrosine reversible transport via proton symport | H+ [extracellular space] + L-tyrosine [extracellular space] <=> H+ [cytosol] + L-tyrosine [cytosol] | several | - | - | -
uracil transport in via proton symport reversible | H+ [extracellular space] + uracil [extracellular space] <=> H+ [cytosol] + uracil [cytosol] | several | - | CSTERLE_RS04680 | -
L-valine transport via ABC system | ATP [cytosol] + H2O [cytosol] + L-valine [extracellular space] => ADP [cytosol] + H+ [cytosol] + phosphate [cytosol] + L-valine [cytosol] | several | - | CSTERLE_RS04705 or CSTERLE_RS04725 or CSTERLE_RS04715 or CSTERLE_RS04710 or CSTERLE_RS04720 | -
L-valine reversible transport via proton symport | H+ [extracellular space] + L-valine [extracellular space] <=> H+ [cytosol] + L-valine [cytosol] | several | - | CSTERLE_RS08400 | -
D-xylose transport via ABC system | ATP [cytosol] + H2O [cytosol] + aldehydo-D-xylose [extracellular space] => ADP [cytosol] + H+ [cytosol] + phosphate [cytosol] + aldehydo-D-xylose [cytosol] | several | - | - | -
zinc transport via ABC system | ATP [cytosol] + H2O [cytosol] + Zinc [extracellular space] => ADP [cytosol] + H+ [cytosol] + phosphate [cytosol] + Zinc [cytosol] | several | 3.6.3.5 | CSTERLE_RS12970 and CSTERLE_RS12975 and CSTERLE_RS12965 | -
Major Facilitator(MFS) TCDB:2.A.1.14.6 | Chloride [extracellular space] <=> Chloride [cytosol] | several | - | CSTERLE_RS12005 | -
Copper transport via ABC system | ATP [cytosol] + Cu2+ [extracellular space] + H2O [cytosol] => ADP [cytosol] + Cu2+ [cytosol] + H+ [cytosol] + phosphate [cytosol] | several | 3.6.3.4 | CSTERLE_RS10705 or CSTERLE_RS03245 or CSTERLE_RS04415 | -
Copper export via ATPase | ATP [cytosol] + Cu2+ [cytosol] + H2O [cytosol] => ADP [cytosol] + Cu2+ [extracellular space] + H+ [cytosol] + phosphate [cytosol] | several | 3.6.3, 3.6.3.4 | CSTERLE_RS10705 or CSTERLE_RS03245 or CSTERLE_RS04415 | -
potassium transport via uniport reversible (facilitated diffusion) | potassium [extracellular space] <=> potassium [cytosol] | several | - | - | -
potassium proton antiporter irreversible | H+ [extracellular space] + potassium [cytosol] => H+ [cytosol] + potassium [extracellular space] | several | - | CSTERLE_RS01185 or CSTERLE_RS01190 | -
magnesium transport via ABC system | ATP [cytosol] + H2O [cytosol] + magnesium [extracellular space] => ADP [cytosol] + H+ [cytosol] + magnesium [cytosol] + phosphate [cytosol] | several | 3.6.3.2 | - | -
magnesium transport in/out via permease (no H+) | magnesium [cytosol] <=> magnesium [extracellular space] | several | - | CSTERLE_RS00105 | -
D-ribose transport out via ABC system | ATP [cytosol] + H2O [cytosol] + D-ribose [cytosol] => ADP [cytosol] + H+ [cytosol] + phosphate [cytosol] + D-ribose [extracellular space] | several | - | unknown gene and (CSTERLE_RS12785 or CSTERLE_RS02175 or CSTERLE_RS02180) and unknown gene and CSTERLE_RS02185 | -
D-ribose transport via ABC system | ATP [cytosol] + H2O [cytosol] + D-ribose [extracellular space] => ADP [cytosol] + H+ [cytosol] + phosphate [cytosol] + D-ribose [cytosol] | several | 3.6.3.17 | unknown gene and CSTERLE_RS02185 and unknown gene and (CSTERLE_RS02175 or CSTERLE_RS12785 or CSTERLE_RS02180) | -

Genes: CSTERLE_RS11210, CSTERLE_RS11205, CSTERLE_RS03480, CSTERLE_RS04175, CSTERLE_RS00270, CSTERLE_RS12560, CSTERLE_RS00260, CSTERLE_RS12570, CSTERLE_RS03470, CSTERLE_RS04165, CSTERLE_RS03475, CSTERLE_RS12565, CSTERLE_RS04170, CSTERLE_RS00265, CSTERLE_RS00250, CSTERLE_RS12555, CSTERLE_RS03460, CSTERLE_RS11330, CSTERLE_RS13205, CSTERLE_RS11335, CSTERLE_RS02055, CSTERLE_RS13210, CSTERLE_RS01175, CSTERLE_RS13200, CSTERLE_RS13395, CSTERLE_RS12800, CSTERLE_RS12805, CSTERLE_RS12810, CSTERLE_RS03180, CSTERLE_RS01915, CSTERLE_RS09975, CSTERLE_RS06210, CSTERLE_RS10095, CSTERLE_RS04415, CSTERLE_RS03245, CSTERLE_RS10705, CSTERLE_RS00105, CSTERLE_RS03395, CSTERLE_RS09510, CSTERLE_RS09515, CSTERLE_RS03400, CSTERLE_RS02180, CSTERLE_RS12785, CSTERLE_RS02175, CSTERLE_RS02185, CSTERLE_RS08385, CSTERLE_RS09105, CSTERLE_RS10120, CSTERLE_RS09035, CSTERLE_RS09030, CSTERLE_RS09045, CSTERLE_RS09245, CSTERLE_RS04705, CSTERLE_RS04725, CSTERLE_RS04715, CSTERLE_RS04710, CSTERLE_RS04720, CSTERLE_RS08400, CSTERLE_RS01185, CSTERLE_RS01190, CSTERLE_RS11235, CSTERLE_RS01130, CSTERLE_RS05245, CSTERLE_RS11240, CSTERLE_RS01120, CSTERLE_RS04590, CSTERLE_RS01065, CSTERLE_RS04595, CSTERLE_RS04585, CSTERLE_RS00215, CSTERLE_RS00220, CSTERLE_RS06200, CSTERLE_RS11160, CSTERLE_RS11165, CSTERLE_RS11155, CSTERLE_RS11170, CSTERLE_RS05210, CSTERLE_RS05205, CSTERLE_RS07890, CSTERLE_RS05825, CSTERLE_RS05835, CSTERLE_RS05840, CSTERLE_RS05830, CSTERLE_RS01385, CSTERLE_RS04680, CSTERLE_RS12970, CSTERLE_RS12975, CSTERLE_RS12965, CSTERLE_RS12005